Organism: Lotus japonicus
Source: MapMan bin assignment (MapMan store resource 543)

Genes assigned to this bin (3):
- lotjagi1g1v0436700
- lotjagi1g1v0543800_lc
- lotjagi2g1v0453800

MapMan bin: Chromatin organisation > DNA methylation > RNA-directed DNA methylation (RdDM) pathway > DNA methylation accessory complex (DDR) > component RDM1
Identifier: 12.5.1.14.3
Parent bin: Chromatin organisation > DNA methylation > RNA-directed DNA methylation (RdDM) pathway > DNA methylation accessory complex (DDR)
